Folate biosynthesis - Candidatus Purcelliella pentastirinorum
KEGG pathway ppet00790
Organism: Candidatus Purcelliella pentastirinorum (Prokaryotes > Bacteria > Enterobacteria > Purcelliella)
Derived from the reference map by orthology, which does not show that the pathway is active here.
Class: Metabolism > Metabolism of cofactors and vitamins

Reactions:
* Dihydrofolate <=> Tetrahydrofolate. Tetrahydrofolate + NAD+ <=> Dihydrofolate + NADH + H+ (R00936, EC 1.5.1.3). Catalysed by dihydrofolate reductase: C9I82_108.
* Dihydrofolate <=> Tetrahydrofolate. Tetrahydrofolate + NADP+ <=> Dihydrofolate + NADPH + H+ (R00939, EC 1.5.1.3). Catalysed by dihydrofolate reductase: C9I82_108.
* GTP => 2,5-Diamino-6-(5-phospho-D-ribosylamino)pyrimidin-4(3H)-one. GTP + 4 H2O <=> Formate + 2,5-Diamino-6-(5-phospho-D-ribosylamino)pyrimidin-4(3H)-one + 2 Orthophosphate (R00425, EC 3.5.4.25). Catalysed by GTP cyclohydrolase II: C9I82_370.
* Dihydrofolate <=> Folate. Dihydrofolate + NAD+ <=> Folate + NADH + H+ (R02235, EC 1.5.1.3). Catalysed by dihydrofolate reductase: C9I82_108.
* Folate => Tetrahydrofolate. Tetrahydrofolate + 2 NAD+ <=> Folate + 2 NADH + 2 H+ (R00937, EC 1.5.1.3). Catalysed by dihydrofolate reductase: C9I82_108.
* Folate => Tetrahydrofolate. Tetrahydrofolate + 2 NADP+ <=> Folate + 2 NADPH + 2 H+ (R00940, EC 1.5.1.3). Catalysed by dihydrofolate reductase: C9I82_108.
* Dihydrofolate <=> Folate. Dihydrofolate + NADP+ <=> Folate + NADPH + H+ (R02236, EC 1.5.1.3). Catalysed by dihydrofolate reductase: C9I82_108.
* 7,8-Dihydrobiopterin => Tetrahydrobiopterin. Tetrahydrobiopterin + NADP+ <=> 7,8-Dihydrobiopterin + NADPH + H+ (R11765, EC 1.5.1.3). Catalysed by dihydrofolate reductase: C9I82_108.
